# Phenylalanine metabolism - Azotobacter vinelandii DJ
KEGG pathway avn00360
Organism: Azotobacter vinelandii DJ (Prokaryotes > Bacteria > other Gammaproteobacteria > Azotobacter)
The steps and any description are KEGG's general ones. This genome's genes are matched to them by orthology.
Class: Metabolism > Amino acid metabolism

Trans-cinnamate degradation, trans-cinnamate => acetyl-CoA (module M00545, partly present):
1. trans-Cinnamate => cis-3-(3-Carboxyethenyl)-3,5-cyclohexadiene-1,2-diol. Reaction R06783. No gene is listed for this step.
2. cis-3-(3-Carboxyethenyl)-3,5-cyclohexadiene-1,2-diol => trans-2,3-Dihydroxycinnamate. Reaction R06785. No gene is listed for this step.
3. From the substrate of step 1: trans-Cinnamate => trans-3-Hydroxycinnamate. Reaction R06781. No gene is listed for this step.
4. trans-3-Hydroxycinnamate => trans-2,3-Dihydroxycinnamate. Reaction R06787. No gene is listed for this step.
5. trans-2,3-Dihydroxycinnamate => 2-Hydroxy-6-ketononatrienedioate. trans-2,3-Dihydroxycinnamate + Oxygen <=> 2-Hydroxy-6-ketononatrienedioate (R06788, EC 1.13.11.16). Catalysed by 2,3-dihydroxyphenylpropionate 1,2-dioxygenase: mphB (Avin_15050).
6. 2-Hydroxy-6-ketononatrienedioate => 2-Hydroxy-2,4-pentadienoate. 2-Hydroxy-6-ketononatrienedioate + H2O <=> 2-Hydroxy-2,4-pentadienoate + Fumarate (R06789, EC 3.7.1.14). Catalysed by 2-hydroxy-6-oxonona-2,4-dienedioate hydrolase: mphC (Avin_15080).
7. 2-Hydroxy-2,4-pentadienoate => 4-Hydroxy-2-oxopentanoate. 2-Hydroxy-2,4-pentadienoate + H2O <=> 4-Hydroxy-2-oxopentanoate (R02601, EC 4.2.1.80). Catalysed by 2-keto-4-pentenoate hydratase: mhpD (Avin_15110).
8. 4-Hydroxy-2-oxopentanoate => Acetaldehyde. Acetaldehyde + Pyruvate <=> 4-Hydroxy-2-oxopentanoate (R00750, EC 4.1.3.39). Catalysed by 4-hydroxy 2-oxovalerate aldolase: Avin_42120, xylK (Avin_08740), mphE (Avin_15130).
9. Acetaldehyde <=> Acetyl-CoA. Acetaldehyde + CoA + NAD+ <=> Acetyl-CoA + NADH + H+ (R00228, EC 1.2.1.10). Catalysed by acetaldehyde dehydrogenase: Avin_42130, xylQ (Avin_08700), mhpF (Avin_15120).

Further reactions:
  5-Carboxy-2-pentenoyl-CoA => (3S)-3-Hydroxyadipyl-CoA. 5-Carboxy-2-pentenoyl-CoA + H2O <=> (3S)-3-Hydroxyadipyl-CoA (R06942, EC 4.2.1.17). Catalysed by enoyl-CoA hydratase: Avin_10710.
  (3S)-3-Hydroxyadipyl-CoA => 3-Oxoadipyl-CoA. (3S)-3-Hydroxyadipyl-CoA + NAD+ <=> 3-Oxoadipyl-CoA + NADH + H+ (R06941, EC 1.1.1.157). Catalysed by 3-hydroxybutyryl-CoA dehydrogenase: Avin_25220, Avin_33790.
  3-(2,3-Dihydroxyphenyl)propanoate => 2-Hydroxy-6-oxonona-2,4-diene-1,9-dioate. 3-(2,3-Dihydroxyphenyl)propanoate + Oxygen <=> 2-Hydroxy-6-oxonona-2,4-diene-1,9-dioate (R04376, EC 1.13.11.16). Catalysed by 2,3-dihydroxyphenylpropionate 1,2-dioxygenase: mphB.
  2-Hydroxy-6-oxonona-2,4-diene-1,9-dioate => Succinate + 2-Hydroxy-2,4-pentadienoate. 2-Hydroxy-2,4-pentadienoate + Succinate <=> 2-Hydroxy-6-oxonona-2,4-diene-1,9-dioate + H2O (R02603, EC 3.7.1.14). Catalysed by 2-hydroxy-6-oxonona-2,4-dienedioate hydrolase: mphC.
  Phenylpyruvate <=> L-Phenylalanine. L-Phenylalanine + 2-Oxoglutarate <=> Phenylpyruvate + L-Glutamate (R00694, EC 2.6.1.1, 2.6.1.57, 2.6.1.9). Catalysed by aspartate aminotransferase: Avin_21440; histidinol-phosphate aminotransferase: hisC2 (Avin_15840), hisC (Avin_12940); aromatic-amino-acid transaminase: tyrB (Avin_20090).
  D-Phenylalanine => Phenylpyruvate. D-Phenylalanine + H2O + Quinone <=> Phenylpyruvate + Ammonia + Hydroquinone (R01374, EC 1.4.5.1). Catalysed by D-amino-acid dehydrogenase: dadA (Avin_47980).
  Phenylpyruvate => 2-Hydroxyphenylacetate. Phenylpyruvate + Oxygen <=> 2-Hydroxyphenylacetate + CO2 (R01372, EC 1.13.11.27). Catalysed by 4-hydroxyphenylpyruvate dioxygenase: hppD (Avin_34750), hppD (Avin_50170).
  L-Phenylalanine => 2-Phenylacetamide. L-Phenylalanine + Oxygen <=> 2-Phenylacetamide + CO2 (R00698, EC 1.11.1.21). Catalysed by catalase-peroxidase: katG (Avin_05880).
  Phenethylamine <=> Phenylacetaldehyde. Phenethylamine + Oxygen + H2O <=> Phenylacetaldehyde + Ammonia + Hydrogen peroxide (R02613, EC 1.4.3.4). Catalysed by monoamine oxidase: Avin_03220.
  L-Phenylalanine => L-Tyrosine. Tetrahydrobiopterin + L-Phenylalanine + Oxygen <=> Dihydrobiopterin + L-Tyrosine + H2O (R01795, EC 1.14.16.1). Catalysed by phenylalanine-4-hydroxylase: phhA (Avin_34650).
